Pathway: Biosynthesis of unsaturated fatty acids - Pseudomonas kribbensis
KEGG pathway pke01040
Organism: Pseudomonas kribbensis (Prokaryotes > Bacteria > other Gammaproteobacteria > Pseudomonas)
Genes are placed on KEGG's reference pathway by orthology. The organism may not use every step.
Only part of this genome's gene assignments is listed here.
Class: Metabolism > Lipid metabolism

## Reactions
Palmitoyl-CoA => Hexadecanoic acid. Palmitoyl-CoA + H2O <=> CoA + Hexadecanoic acid (R01274, EC 3.1.2.2, 3.1.2.20, 3.1.2.-). Catalysed by acyl-CoA thioesterase I: DLD99_20165; acyl-CoA thioesterase II: tesB (DLD99_25010); acyl-CoA thioesterase: DLD99_28520.
Stearoyl-CoA => Oleoyl-CoA. Stearoyl-CoA + 2 Ferrocytochrome b5 + Oxygen + 2 H+ <=> Oleoyl-CoA + 2 Ferricytochrome b5 + 2 H2O (R02222, EC 1.14.19.1). Catalysed by stearoyl-CoA desaturase (Delta-9 desaturase): DLD99_00970.
Palmitoyl-CoA => Palmitoleoyl-CoA. Palmitoyl-CoA + 2 Ferrocytochrome b5 + Oxygen + 2 H+ <=> Palmitoleoyl-CoA + 2 Ferricytochrome b5 + 2 H2O (R12173, EC 1.14.19.1). Catalysed by stearoyl-CoA desaturase (Delta-9 desaturase): DLD99_00970.
